Organism: Physcomitrium patens
Source: MapMan bin assignment (MapMan store resource 542)

Carotenes (15):
pp3c7_15320v3.1, pp3c21_12310v3.1, pp3c3_30970v3.1, pp3c20_12140v3.1, pp3c17_7640v3.1, pp3c17_7790v3.1, pp3c11_14590v3.1, pp3c15_1320v3.1, pp3c1_22590v3.1, pp3c24_16380v3.1, pp3c4_1180v3.1, pp3c26_1430v3.1, pp3c8_21760v3.1, pp3c24_10180v3.1, pp3c23_1220v3.1

Xanthophylls (12):
pp3c3_13220v3.1, pp3c3_37490v3.1, pp3c4_13840v3.1, pp3c12_21540v3.1, pp3c14_12070v3.1, pp3c12_10330v3.1, pp3c6_15960v3.1, pp3c4_28160v3.1, pp3c18_8820v3.1, pp3c21_16590v3.1, pp3c5_28020v3.1, pp3c19_16780v3.1

Apocarotenoids (6):
pp3c18_17950v3.1, pp3c21_12920v3.1, pp3c22_6380v3.1, pp3c16_17210v3.1, pp3c25_4816v3.1, pp3c25_4810v3.1

MapMan bin: Secondary metabolism > terpenoids > carotenoid biosynthesis
Identifier: 9.1.6
Parent bin: Secondary metabolism > terpenoids
Child terms with annotated genes: Secondary metabolism > terpenoids > carotenoid biosynthesis > carotenes (15); Secondary metabolism > terpenoids > carotenoid biosynthesis > xanthophylls (12); Secondary metabolism > terpenoids > carotenoid biosynthesis > apocarotenoids (6)
